Organism: Homo sapiens
Modification: phosphorylation
Evidence: text mining, prediction, high-throughput screens or automatic expansion of pathway diagrams; not curated as such by hand; the effect may be indirect

Proteins and sites reported downstream:
- ATR: Ser435 [REACH; PMID 27683220]
- RHOA: Ser188 [REACH; PMID 29391485]

Upstream protein: AKAP12
Protein name: A-kinase anchor protein 12